Hydrogen sulfide biosynthesis in Mycobacterium sinensis

Class: Sulfur metabolism. Proteins placed by automatic annotation (unreviewed entries).

Sub-pathway: sulfite from sulfate
Step 1 of 3: sulfate adenylyltransferase (EC 2.7.7.4). Genes: cysD (JDM601_1279, F5YWJ2)
  sulfate + ATP + H(+) = adenosine 5'-phosphosulfate + diphosphate [RHEA:18133]
Step 1 of 3: sulfate adenylyltransferase (EC 2.7.7.4); adenylyl-sulfate kinase (EC 2.7.1.25). Genes: cysN (JDM601_1280, F5YWJ3)
  sulfate + ATP + H(+) = adenosine 5'-phosphosulfate + diphosphate [RHEA:18133]
  adenosine 5'-phosphosulfate + ATP = 3'-phosphoadenylyl sulfate + ADP + H(+) [RHEA:24152]
